MapMan bin: RNA processing > mRNA silencing
Species: Physcomitrium patens
Database: MapMan bin assignment (PLAZA 5.0)
Identifier: 16.9
Parent bin: RNA processing
Child terms with annotated genes: RNA processing > mRNA silencing > transacting siRNA pathway (4); RNA processing > mRNA silencing > miRNA pathway (26); RNA processing > mRNA silencing > miRNA/siRNA methyltransferase (HEN1) (1)

RNA processing > mRNA silencing > transacting siRNA pathway (4):
- LOC112296087 (RNA-dependent RNA polymerase 6)
- LOC112273263 (protein CHROMATIN REMODELING 35)
- LOC112289842 (protein CHROMATIN REMODELING 35)
- LOC112277957 (endoribonuclease Dicer homolog 4)

RNA processing > mRNA silencing > miRNA pathway (26):
- LOC112274404 (uncharacterized LOC112274404)
- LOC112276839 (protein argonaute PNH1)
- LOC112277410 (serrate RNA effector molecule)
- LOC112278919 (endoribonuclease Dicer homolog 1)
- LOC112279493 (large ribosomal subunit protein eL24)
- LOC112280720 (large ribosomal subunit protein eL24)
- LOC112282399 (protein argonaute PNH1)
- LOC112283852 (G patch domain-containing protein TGH)
- LOC112285037 (protein HASTY 1)
- LOC112287697 (peptidyl-prolyl cis-trans isomerase CYP40)
- LOC112288754 (protein HASTY 1)
- LOC112289619 (uncharacterized LOC112289619)
- LOC112289955 (peptidyl-prolyl cis-trans isomerase CYP40)
- LOC112290666 (large ribosomal subunit protein eL24)
- LOC112292397 (large ribosomal subunit protein eL24)
- LOC112293593 (serrate RNA effector molecule)
- LOC112294871 (protein argonaute PNH1)
- LOC112294940 (small RNA degrading nuclease 1)
- LOC112295938 (FHA domain-containing protein DDL)
- Pp3c11_5370
- Pp3c1_24950
- Pp3c4_14420
- Pp3c4_25160
- Pp3c4_25170
- Pp3c9_24560
- Pp3c9_24568

RNA processing > mRNA silencing > miRNA/siRNA methyltransferase (HEN1) (1):
- LOC112285869 (small RNA 2'-O-methyltransferase)
